Taurine biosynthesis in Columbina picui

Class: Organosulfur biosynthesis. Proteins placed by automatic annotation (unreviewed entries).

Sub-pathway: hypotaurine from L-cysteine
Step 1 of 2: cysteine dioxygenase (EC 1.13.11.20). Genes: Cdo1 (COLPIC_R11116, A0A7K4RQ17)
  L-cysteine + O2 = 3-sulfino-L-alanine + H(+) [RHEA:20441]
